One subsystem of EMBL GEMs Halomonas korlensis CGMCC 1 6981, a genome-scale metabolic model of Halomonas korlensis CGMCC 1 6981: 3 reactions and 2 genes.
The model file names no subsystems; reactions are grouped by the subsystem or pathway that their identifiers have in BiGG, VMH, KEGG or MetaCyc, so a group may be only a fragment of its pathway.

1. Dihydroneopterin aldolase
   Dihydroneopterin -> Glycolaldehyde + 2 Amino 4 hydroxy 6 hydroxymethyl 7 8 dihydropteridine  (cytosol)

2. Dihydropteroate synthase
   4-Aminobenzoate + 2 Amino 4 hydroxy 6 hydroxymethyl 7 8 dihydropteridine -> Dihydropteroate + H2O  (cytosol)
   Genes: WP_089797298.1

3. PABB, EC 2.6.1.85
   Chorismate + Ammonium -> 4-amino-4-deoxychorismate + H2O  (cytosol)
   Genes: WP_089794831.1

Subsystem: Folate biosynthesis